Methane metabolism - Polynucleobacter antarcticus
KEGG pathway pani00680
Organism: Polynucleobacter antarcticus (Prokaryotes > Bacteria > Betaproteobacteria > Polynucleobacter)
Derived from the reference map by orthology, which does not show that the pathway is active here.
Only part of this genome's gene assignments is listed here.
Class: Metabolism > Energy metabolism

Methane is metabolized principally by methanotrophs and methanogens in the global carbon cycle. Methanotrophs consume methane as the only source of carbon, while methanogens produce methane as a metabolic byproduct. Methylotrophs, which are microorganisms that can obtain energy for growth by oxidizing one-carbon compounds, such as methanol and methane, are situated between methanotrophs and methanogens. Methanogens can obtain energy for growth by converting a limited number of substrates to methane under anaerobic conditions. Three types of methanogenic pathways are known: CO2 to methane, methanol to methane, and acetate to methane. Methanogens use 2-mercaptoethanesulfonate (CoM; coenzyme M) as the terminal methyl carrier in methanogenesis and have four enzymes for CoM biosynthesis. Coenzyme B-Coenzyme M heterodisulfide reductase (Hdr), requiring for the final reaction steps of methanogenic pathway, is divided into two types: cytoplasmic HdrABC in most methanogens and membrane-bound HdrED in Methanosarcina species. In methanotrophs and methyltrophs methane is oxidized to form formaldehyde, which is at the diverging point for further oxidation to CO2 for energy source and assimilation for biosynthesis. There are three pathways that convert formaldehyde to C2 or C3 compounds: serine pathway, ribulose monophosphate pathway, and xylulose monophosphate pathway. The first two pathways are found in prokaryotes and the third is found in yeast. As a special case of methylotrophs, various amines can be used as carbon sources in trimethylamine metabolism.

## Serine biosynthesis, glycerate-3P => serine (module M00020, partly present)
Step 1: 3-Phospho-D-glycerate => 3-Phosphonooxypyruvate. Reaction R01513.
Step 2: 3-Phosphonooxypyruvate => O-Phospho-L-serine. O-Phospho-L-serine + 2-Oxoglutarate <=> 3-Phosphonooxypyruvate + L-Glutamate (R04173, EC 2.6.1.52). Catalysed by phosphoserine aminotransferase: DCO16_08535.
Step 3: O-Phospho-L-serine => L-Serine. O-Phospho-L-serine + H2O <=> L-Serine + Orthophosphate (R00582, EC 3.1.3.3). Catalysed by phosphoserine phosphatase: serB (DCO16_05720).

## Further reactions
* Glycine => L-Serine. 5,10-Methylenetetrahydrofolate + Glycine + H2O <=> Tetrahydrofolate + L-Serine (R00945, EC 2.1.2.1). Catalysed by glycine hydroxymethyltransferase: glyA (DCO16_01360).
* L-Serine => Hydroxypyruvate. L-Serine + Glyoxylate <=> Hydroxypyruvate + Glycine (R00588, EC 2.6.1.45). Catalysed by alanine-glyoxylate transaminase / serine-glyoxylate transaminase / serine-pyruvate transaminase: DCO16_02960.
* 2-Phospho-D-glycerate <=> Phosphoenolpyruvate. 2-Phospho-D-glycerate <=> Phosphoenolpyruvate + H2O (R00658, EC 4.2.1.11). Catalysed by enolase 1/2/3: DCO16_05630.
* Acetate <=> Acetyl-CoA. ATP + Acetate + CoA <=> AMP + Diphosphate + Acetyl-CoA (R00235, EC 6.2.1.1). Catalysed by acetyl-CoA synthetase: acs (DCO16_01980).
* L-Serine => 5,10-Methylenetetrahydromethanopterin. L-Serine + 5,6,7,8-Tetrahydromethanopterin <=> 5,10-Methylenetetrahydromethanopterin + Glycine + H2O (R09099, EC 2.1.2.1). Catalysed by glycine hydroxymethyltransferase: glyA.
* 2-Phospho-D-glycerate <=> 3-Phospho-D-glycerate (R01518, EC 5.4.2.11). Catalysed by 2,3-bisphosphoglycerate-dependent phosphoglycerate mutase: DCO16_10910.
* Formate => CO2. Formate + NAD+ <=> H+ + CO2 + NADH (R00519, EC 1.17.1.9). Catalysed by formate dehydrogenase major subunit: DCO16_01920; formate dehydrogenase iron-sulfur subunit: DCO16_07285; formate dehydrogenase subunit gamma: DCO16_07275.
